Terpenoid backbone biosynthesis - Pedobacter cryoconitis
KEGG pathway pcm00900
Organism: Pedobacter cryoconitis (Prokaryotes > Bacteria > Bacteroidota > Pedobacter)
Genes are placed on KEGG's reference pathway by orthology. The organism may not use every step.
Class: Metabolism > Metabolism of terpenoids and polyketides

Terpenoids, also known as isoprenoids, are a large class of natural products consisting of isoprene (C5) units. There are two biosynthetic pathways, the mevalonate pathway and the non-mevalonate pathway or the MEP/DOXP pathway, for the terpenoid building blocks: isopentenyl diphosphate (IPP) and dimethylallyl diphosphate (DMAPP). The action of prenyltransferases then generates higher-order building blocks: geranyl diphosphate (GPP), farsenyl diphosphate (FPP), and geranylgeranyl diphosphate (GGPP), which are the precursors of monoterpenoids (C10), sesquiterpenoids (C15), and diterpenoids (C20), respectively. Condensation of these building blocks gives rise to the precursors of sterols (C30) and carotenoids (C40). The MEP/DOXP pathway is absent in higher animals and fungi, but in green plants the MEP/DOXP and mevalonate pathways co-exist in separate cellular compartments. The MEP/DOXP pathway, operating in the plastids, is responsible for the formation of essential oil monoterpenes and linalyl acetate, some sesquiterpenes, diterpenes, and carotenoids and phytol. The mevalonate pathway, operating in the cytosol, gives rise to triterpenes, sterols, and most sesquiterpenes.

C5 isoprenoid biosynthesis, non-mevalonate pathway (module M00096, complete in this genome):
1) D-Glyceraldehyde 3-phosphate + Pyruvate <=> 1-Deoxy-D-xylulose 5-phosphate. Pyruvate + D-Glyceraldehyde 3-phosphate <=> 1-Deoxy-D-xylulose 5-phosphate + CO2 (R05636, EC 2.2.1.7). Catalysed by 1-deoxy-D-xylulose-5-phosphate synthase: AY601_4576.
2) 1-Deoxy-D-xylulose 5-phosphate => 2-C-Methyl-D-erythritol 4-phosphate. 2-C-Methyl-D-erythritol 4-phosphate + NADP+ <=> 1-Deoxy-D-xylulose 5-phosphate + NADPH + H+ (R05688, EC 1.1.1.267). Catalysed by 1-deoxy-D-xylulose-5-phosphate reductoisomerase: AY601_0137.
3) 2-C-Methyl-D-erythritol 4-phosphate => 4-(Cytidine 5'-diphospho)-2-C-methyl-D-erythritol. 2-C-Methyl-D-erythritol 4-phosphate + CTP <=> 4-(Cytidine 5'-diphospho)-2-C-methyl-D-erythritol + Diphosphate (R05633, EC 2.7.7.60). Catalysed by 2-C-methyl-D-erythritol 4-phosphate cytidylyltransferase: AY601_0647.
4) 4-(Cytidine 5'-diphospho)-2-C-methyl-D-erythritol => 2-Phospho-4-(cytidine 5'-diphospho)-2-C-methyl-D-erythritol. 4-(Cytidine 5'-diphospho)-2-C-methyl-D-erythritol + ATP <=> 2-Phospho-4-(cytidine 5'-diphospho)-2-C-methyl-D-erythritol + ADP (R05634, EC 2.7.1.148). Catalysed by 4-diphosphocytidyl-2-C-methyl-D-erythritol kinase: AY601_3070.
5) 2-Phospho-4-(cytidine 5'-diphospho)-2-C-methyl-D-erythritol => 2-C-Methyl-D-erythritol 2,4-cyclodiphosphate. 2-Phospho-4-(cytidine 5'-diphospho)-2-C-methyl-D-erythritol <=> 2-C-Methyl-D-erythritol 2,4-cyclodiphosphate + CMP (R05637, EC 4.6.1.12). Catalysed by 2-C-methyl-D-erythritol 2,4-cyclodiphosphate synthase: AY601_4466.
6) 2-C-Methyl-D-erythritol 2,4-cyclodiphosphate => 1-Hydroxy-2-methyl-2-butenyl 4-diphosphate. 2-C-Methyl-D-erythritol 2,4-cyclodiphosphate + 2 Reduced ferredoxin <=> 1-Hydroxy-2-methyl-2-butenyl 4-diphosphate + H2O + 2 Oxidized ferredoxin (R08689, EC 1.17.7.1). Catalysed by (E)-4-hydroxy-3-methylbut-2-enyl-diphosphate synthase: AY601_4986. Alternatively: 1-Hydroxy-2-methyl-2-butenyl 4-diphosphate + H2O + Oxidized flavodoxin <=> 2-C-Methyl-D-erythritol 2,4-cyclodiphosphate + Reduced flavodoxin (R10859, EC 1.17.7.3). Catalysed by (E)-4-hydroxy-3-methylbut-2-enyl-diphosphate synthase: AY601_4986.
7) 1-Hydroxy-2-methyl-2-butenyl 4-diphosphate => Isopentenyl diphosphate. 1-Hydroxy-2-methyl-2-butenyl 4-diphosphate + 2 Reduced ferredoxin + 2 H+ <=> Isopentenyl diphosphate + 2 Oxidized ferredoxin + H2O (R05884, EC 1.17.7.4). Catalysed by 4-hydroxy-3-methylbut-2-en-1-yl diphosphate reductase: AY601_5075.
8) Isopentenyl diphosphate <=> Dimethylallyl diphosphate (R01123, EC 5.3.3.2). Catalysed by isopentenyl-diphosphate Delta-isomerase: AY601_1639.

C10-C20 isoprenoid biosynthesis, bacteria (module M00364, complete in this genome):
1) Dimethylallyl diphosphate + Isopentenyl diphosphate => Geranyl diphosphate. Dimethylallyl diphosphate + Isopentenyl diphosphate <=> Diphosphate + Geranyl diphosphate (R01658, EC 2.5.1.1). Catalysed by geranylgeranyl diphosphate synthase, type II: AY601_2509.
2) Geranyl diphosphate + Isopentenyl diphosphate => trans,trans-Farnesyl diphosphate. Geranyl diphosphate + Isopentenyl diphosphate <=> Diphosphate + trans,trans-Farnesyl diphosphate (R02003, EC 2.5.1.10). Catalysed by geranylgeranyl diphosphate synthase, type II: AY601_2509.
3) trans,trans-Farnesyl diphosphate + Isopentenyl diphosphate => Geranylgeranyl diphosphate. trans,trans-Farnesyl diphosphate + Isopentenyl diphosphate <=> Diphosphate + Geranylgeranyl diphosphate (R02061, EC 2.5.1.29). Catalysed by geranylgeranyl diphosphate synthase, type II: AY601_2509.

Further reactions:
Acetyl-CoA <=> Acetoacetyl-CoA. 2 Acetyl-CoA <=> CoA + Acetoacetyl-CoA (R00238, EC 2.3.1.9). Catalysed by acetyl-CoA C-acetyltransferase: AY601_0390.
trans-Anhydromevalonate 5-phosphate => Isopentenyl phosphate. trans-Anhydromevalonate 5-phosphate <=> Isopentenyl phosphate + CO2 (R12895, EC 4.1.1.126). Catalysed by flavin prenyltransferase: AY601_0355.
1-Hydroxy-2-methyl-2-butenyl 4-diphosphate => Dimethylallyl diphosphate. Dimethylallyl diphosphate + 2 Oxidized ferredoxin + H2O <=> 1-Hydroxy-2-methyl-2-butenyl 4-diphosphate + 2 Reduced ferredoxin + 2 H+ (R08210, EC 1.17.7.4). Catalysed by 4-hydroxy-3-methylbut-2-en-1-yl diphosphate reductase: AY601_5075.
trans,trans-Farnesyl diphosphate => di-trans,poly-cis-Undecaprenyl diphosphate. trans,trans-Farnesyl diphosphate + 8 Isopentenyl diphosphate <=> di-trans,poly-cis-Undecaprenyl diphosphate + 8 Diphosphate (R06447, EC 2.5.1.31). Catalysed by undecaprenyl diphosphate synthase: AY601_3370.
trans,trans-Farnesyl diphosphate => all-trans-Octaprenyl diphosphate. trans,trans-Farnesyl diphosphate + 5 Isopentenyl diphosphate <=> all-trans-Octaprenyl diphosphate + 5 Diphosphate (R09248, EC 2.5.1.90). Catalysed by octaprenyl-diphosphate synthase: AY601_3666.

Modules complete in this genome:
C10-C20 isoprenoid biosynthesis, bacteria (M00364)
C5 isoprenoid biosynthesis, non-mevalonate pathway (M00096)
